alpha-Linolenic acid metabolism in Pseudomonas guariconensis
Subsystem of 1288410.14 (emmamglass/ProbioticsAndWomensHealth), a genome-scale metabolic model of Pseudomonas guariconensis. It holds 3 reactions and 1 gene.
The model file names no subsystems; reactions are grouped by the subsystem or pathway that their identifiers have in BiGG, VMH, KEGG or MetaCyc, so a group may be only a fragment of its pathway.
The model names genes by KEGG entries, such as ppt:PPS_1700. These are probably homologs, not this organism's own genes.

reaction | equation | compartment | EC | gene rule | PMID
rxn07689 | (+)-7-Isojasmonic acid CoA + Acetyl-CoA ⇌ 3-Oxo-OPC4-CoA + CoA | cytosol | 2.3.1.16 | ppt:PPS_1700 | -
rxn07681 | OPC6-CoA + Acetyl-CoA ⇌ 3-Oxo-OPC8-CoA + CoA | cytosol | 2.3.1.16 | ppt:PPS_1700 | -
rxn07685 | OPC4-CoA + Acetyl-CoA ⇌ 3-Oxo-OPC6-CoA + CoA | cytosol | 2.3.1.16 | ppt:PPS_1700 | -